One subsystem of EMBL GEMs Anaerobacillus alkalilacustris DSM 18345, a genome-scale metabolic model of Anaerobacillus alkalilacustris DSM 18345: 12 reactions and 7 genes.
The model file names no subsystems; reactions are grouped by the subsystem or pathway that their identifiers have in BiGG, VMH, KEGG or MetaCyc, so a group may be only a fragment of its pathway.

- H2O + Two disacharide linked murein units, tetrapeptide corsslinked tetrapeptide (A2pm->D-ala) (middle of chain) -> Two linked disacharide tetrapeptide murein units (uncrosslinked, middle of chain) in the periplasm. Murein D,D-endopeptidase (murein4px4p) (periplasm), no gene assigned.
- Two linked disacharide tetrapeptide murein units (uncrosslinked, middle of chain) -> 2 N-Acetyl-D-glucosamine(anhydrous)N-Acetylmuramyl-tetrapeptide in the periplasm. Murein lytic transglycosylase (murein4p4p) (periplasm), encoded by WP_071311199.1.
- N-Acetyl-D-glucosamine(anhydrous)N-Acetylmuramyl-tetrapeptide + H2O -> L-alanine-D-glutamate-meso-2,6-diaminoheptanedioate-D-alanine + N-Acetyl-D-glucosamine(anhydrous)N-Acetylmuramic acid in the periplasm. N-Acetyl-D-glucosamine(anhydrous)N-Acetylmuramyl-tetrapeptide amidase (periplasm), encoded by WP_071310995.1.
- H2O + Two disacharide linked murein units, tripeptide crosslinked tripeptide (A2pm->A2pm) (middle of chain) -> Two linked disacharide tripeptide murein units (uncrosslinked, middle of chain) in the periplasm. Murein L,D-endopeptidase (murein3px3p) (periplasm), encoded by WP_071307755.1 or WP_071309704.1 or WP_071309715.1 or WP_071310105.1.
- Two linked disacharide tripeptide murein units (uncrosslinked, middle of chain) -> 2 N-Acetyl-D-glucosamine(anhydrous)N-Acetylmuramyl-tripeptide in the periplasm. Murein lytic transglycosylase (murein3p3p) (periplasm), encoded by WP_071311199.1.
- N-Acetyl-D-glucosamine(anhydrous)N-Acetylmuramyl-tripeptide + H2O -> L-alanine-D-glutamate-meso-2,6-diaminoheptanedioate + N-Acetyl-D-glucosamine(anhydrous)N-Acetylmuramic acid in the periplasm. N-Acetyl-D-glucosamine(anhydrous)N-Acetylmuramyl-tripeptide amidase (periplasm), encoded by WP_071310995.1.
- ATP [cytosol] + H2O [cytosol] + L-alanine-D-glutamate-meso-2,6-diaminoheptanedioate [periplasm] -> L-alanine-D-glutamate-meso-2,6-diaminoheptanedioate [cytosol] + ADP [cytosol] + H+ [cytosol] + Phosphate [cytosol]. Tripeptide (LalaDgluMdap) transport via ABC system (periplasm), no gene assigned.
- L-alanine-D-glutamate-meso-2,6-diaminoheptanedioate + H2O -> Meso-2,6-Diaminoheptanedioate + L-alanine-D-glutamate in the cytosol. L-alanyl-gamma-D-glutamyl-meso-diaminopimelate hydrolase, no gene assigned.
- L-alanine-D-glutamate <-> L-alanine-L-glutamate in the cytosol. L-alanyl-gamma-glutamate epimerase (EC 5.1.1.20), no gene assigned.
- L-alanine-L-glutamate + H2O -> L-Alanine + L-Glutamate in the cytosol. L-alanyl-gamma-L-glutamate peptidase (EC 3.4.13.18), encoded by WP_071308467.1.
- H2O + Two disacharide linked murein units, pentapeptide corsslinked tripeptide (A2pm->A2pm) (middle of chain) -> Two linked disacharide pentapeptide and tripeptide murein units (uncrosslinked, middle of chain) in the periplasm. Murein L,D-endopeptidase (murein5px3p) (periplasm), encoded by WP_071307755.1 or WP_071309704.1 or WP_071309715.1 or WP_071310105.1.
- Two linked disacharide tetrapeptide and tripeptide murein units (uncrosslinked, middle of chain) -> N-Acetyl-D-glucosamine(anhydrous)N-Acetylmuramyl-tripeptide + N-Acetyl-D-glucosamine(anhydrous)N-Acetylmuramyl-tetrapeptide in the periplasm. Murein lytic transglycosylase (murein4p3p) (periplasm), encoded by WP_071311199.1.

Subsystem: Murein Recycling